Organism: Gossypium hirsutum
Source: MapMan bin assignment (PLAZA 5.0)

Genes assigned to this bin (2):
- Gohir.A09G058300
- Gohir.D09G057800

MapMan bin: Amino acid metabolism > degradation > branched-chain amino acid > acyl-CoA dehydrogenase oxidation > ETF electron transfer flavoprotein heterodimer > subunit beta
Identifier: 4.2.7.8.1.2
Parent bin: Amino acid metabolism > degradation > branched-chain amino acid > acyl-CoA dehydrogenase oxidation > ETF electron transfer flavoprotein heterodimer
